Riboflavin metabolism - Taylorella asinigenitalis MCE3
KEGG pathway tas00740
Organism: Taylorella asinigenitalis MCE3 (Prokaryotes > Bacteria > Betaproteobacteria > Taylorella)
The steps and any description are KEGG's general ones. This genome's genes are matched to them by orthology.
Class: Metabolism > Metabolism of cofactors and vitamins

Riboflavin biosynthesis, plants and bacteria, GTP => riboflavin/FMN/FAD (module M00125, partly present):
1. GTP => 2,5-Diamino-6-(5-phospho-D-ribosylamino)pyrimidin-4(3H)-one. GTP + 4 H2O <=> Formate + 2,5-Diamino-6-(5-phospho-D-ribosylamino)pyrimidin-4(3H)-one + 2 Orthophosphate (R00425, EC 3.5.4.25). Catalysed by 3,4-dihydroxy 2-butanone 4-phosphate synthase / GTP cyclohydrolase II: TASI_0348.
2. 2,5-Diamino-6-(5-phospho-D-ribosylamino)pyrimidin-4(3H)-one => 5-Amino-6-(5'-phosphoribosylamino)uracil. 2,5-Diamino-6-(5-phospho-D-ribosylamino)pyrimidin-4(3H)-one + H2O <=> 5-Amino-6-(5'-phosphoribosylamino)uracil + Ammonia (R03459, EC 3.5.4.26). Catalysed by diaminohydroxyphosphoribosylaminopyrimidine deaminase / 5-amino-6-(5-phosphoribosylamino)uracil reductase: TASI_1364.
3. 5-Amino-6-(5'-phosphoribosylamino)uracil => 5-Amino-6-(5'-phospho-D-ribitylamino)uracil. 5-Amino-6-(5'-phospho-D-ribitylamino)uracil + NADP+ <=> 5-Amino-6-(5'-phosphoribosylamino)uracil + NADPH + H+ (R03458, EC 1.1.1.193). Catalysed by diaminohydroxyphosphoribosylaminopyrimidine deaminase / 5-amino-6-(5-phosphoribosylamino)uracil reductase: TASI_1364.
4. 5-Amino-6-(5'-phospho-D-ribitylamino)uracil => 5-Amino-6-(1-D-ribitylamino)uracil. Reaction R07280. No gene is listed for this step.
5. New starting compound: D-Ribulose 5-phosphate => L-3,4-Dihydroxybutan-2-one 4-phosphate. D-Ribulose 5-phosphate <=> L-3,4-Dihydroxybutan-2-one 4-phosphate + Formate (R07281, EC 4.1.99.12). Catalysed by 3,4-dihydroxy 2-butanone 4-phosphate synthase / GTP cyclohydrolase II: TASI_0348.
6. 5-Amino-6-(1-D-ribitylamino)uracil + L-3,4-Dihydroxybutan-2-one 4-phosphate => 6,7-Dimethyl-8-(D-ribityl)lumazine. 5-Amino-6-(1-D-ribitylamino)uracil + L-3,4-Dihydroxybutan-2-one 4-phosphate <=> 6,7-Dimethyl-8-(D-ribityl)lumazine + 2 H2O + Orthophosphate (R04457, EC 2.5.1.78). Catalysed by 6,7-dimethyl-8-ribityllumazine synthase: TASI_0349.
7. 6,7-Dimethyl-8-(D-ribityl)lumazine => Riboflavin. 2 6,7-Dimethyl-8-(D-ribityl)lumazine <=> Riboflavin + 5-Amino-6-(1-D-ribitylamino)uracil (R00066, EC 2.5.1.9). Catalysed by riboflavin synthase: TASI_1363.
8. Riboflavin => FMN. ATP + Riboflavin <=> ADP + FMN (R00549, EC 2.7.1.26). Catalysed by riboflavin kinase / FMN adenylyltransferase: TASI_1090.
9. FMN => FAD. ATP + FMN <=> Diphosphate + FAD (R00161, EC 2.7.7.2). Catalysed by riboflavin kinase / FMN adenylyltransferase: TASI_1090.

Further reactions:
- Dimethylallyl phosphate + Reduced FMN => Prenylated FMNH2. Dimethylallyl phosphate + Reduced FMN <=> Prenylated FMNH2 + Orthophosphate (R11225, EC 2.5.1.129). Catalysed by flavin prenyltransferase: TASI_0268.
